Biotin biosynthesis in Dysgonomonas HDW5A

Genome GCF_011299555.1 (Bacteroidota); 3 of 8 orthologous groups present.

- UbiE, Ubiquinone/menaquinone biosynthesis C-methylase UbiE/MenG (COG2226): G7050_RS04725 (WP_166111932.1, 223 aa), G7050_RS06840 (WP_166113043.1, 278 aa), G7050_RS07865 (WP_166113603.1, 222 aa), G7050_RS10875 (WP_166115177.1, 345 aa), G7050_RS11280 (WP_166115420.1, 258 aa), G7050_RS11595 (WP_166115528.1, 207 aa), G7050_RS13745 (WP_166116411.1, 245 aa), G7050_RS14025 (WP_166116518.1, 228 aa)
- BioF, 7-keto-8-aminopelargonate synthetase (COG0156; EC 2.3.1.47): G7050_RS02040 (WP_166110479.1, 403 aa), G7050_RS12285 (WP_166115780.1, 395 aa)
  6-carboxyhexanoyl-[ACP] + L-alanine + H(+) = (8S)-8-amino-7-oxononanoate + holo-[ACP] + CO2
- BirA2, Biotin-protein ligase (COG0340; EC 6.3.4.15): G7050_RS04095 (WP_166111574.1, 243 aa)
  biotin + L-lysyl-[protein] + ATP = N(6)-biotinyl-L-lysyl-[protein] + AMP + diphosphate + H(+)
Not found in this genome: CypX (COG2124), BioW (COG1424), BioA (COG0161), BioD (COG0132), BioB (COG0502)
